# External stimuli response > temperature > cold response > ICE-CBF cold acclimation transcriptional cascade > transcription factor (ICE1/2)

Organism: Utricularia gibba
Source: MapMan bin assignment (PLAZA 5.0)

Genes assigned to this bin (3):
- unitig_21.g20333
- unitig_61.g26214
- unitig_0.g1086

Identifier: 26.4.3.4.1
Parent bin: External stimuli response > temperature > cold response > ICE-CBF cold acclimation transcriptional cascade
